Organism: Homo sapiens

Predicted complexes listed under this subunit:
1. RGS2, [this subunit] [hu.MAP3]
2. MB, RGS2, [this subunit] [hu.MAP3]
3. RGS2, [this subunit], MIPOL1 [hu.MAP2]
4. MBD4, [this subunit], CCT8L2 [hu.MAP3]
5. GOLGA6L6, IGFALS, [this subunit], GOLGA6L2 [hu.MAP3]
6. [this subunit], GALNT3, DDX60L, DZIP1, ZCCHC10 [hu.MAP3]
7. CIBAR1, CCN1, [this subunit], GALNT3, DZIP1, ZCCHC10 [hu.MAP3]
8. [this subunit], GALNT3, DDX60L, DZIP1, ZCCHC10, SETDB2, SENP7 [hu.MAP3]
9. [this subunit], GALNT3, DDX60L, DZIP1, ZCCHC10, CABLES1, SENP7 [hu.MAP3]
10. [this subunit], GALNT3, NBR1, DDX60L, DZIP1, ZCCHC10, SETDB2, SENP7 [hu.MAP3]

Subunit: PTPN13